Organism: Vespula pensylvanica. Proteins placed by automatic annotation (unreviewed entries).

Sub-pathway: L-glutamate from 2-oxoglutarate and L-glutamine (NAD(+) route)
Step 1 of 1: glutamate synthase (NADH) (EC 1.4.1.14). Genes: H0235_015022 (A0A834NEB6)
  2 L-glutamate + NAD(+) = L-glutamine + 2-oxoglutarate + NADH + H(+) [RHEA:13753]

Pathway: L-glutamate biosynthesis via GLT pathway (amino-acid biosynthesis) in Vespula pensylvanica.
